Pathway: Glycolysis / Gluconeogenesis - Mycobacterium lepraemurium
KEGG pathway mlp00010
Organism: Mycobacterium lepraemurium (Prokaryotes > Bacteria > Actinomycetota > Mycobacterium)
Genes are placed on KEGG's reference pathway by orthology. The organism may not use every step.
Class: Metabolism > Carbohydrate metabolism

Glycolysis (Embden-Meyerhof pathway), glucose => pyruvate (module M00001, complete in this genome)
1) alpha-D-Glucose => alpha-D-Glucose 6-phosphate. Polyphosphate + alpha-D-Glucose <=> Polyphosphate + alpha-D-Glucose 6-phosphate (R02189, EC 2.7.1.63). Catalysed by polyphosphate glucokinase: MLM_1524.
2) alpha-D-Glucose 6-phosphate <=> D-Fructose 6-phosphate (R13199, EC 5.3.1.9). Catalysed by glucose-6-phosphate isomerase: MLM_1019.
3) D-Fructose 6-phosphate => D-Fructose 1,6-bisphosphate. ATP + D-Fructose 6-phosphate <=> ADP + D-Fructose 1,6-bisphosphate (R00756, EC 2.7.1.11). Catalysed by ATP-dependent phosphofructokinase / diphosphate-dependent phosphofructokinase: MLM_3067.
4) D-Fructose 1,6-bisphosphate <=> Glycerone phosphate + D-Glyceraldehyde 3-phosphate (R01068, EC 4.1.2.13). Catalysed by fructose-bisphosphate aldolase, class I: MLM_0204.
5) Glycerone phosphate <=> D-Glyceraldehyde 3-phosphate. D-Glyceraldehyde 3-phosphate <=> Glycerone phosphate (R01015, EC 5.3.1.1). Catalysed by triosephosphate isomerase (TIM): MLM_1741.
6) D-Glyceraldehyde 3-phosphate <=> 3-Phospho-D-glyceroyl phosphate. D-Glyceraldehyde 3-phosphate + Orthophosphate + NAD+ <=> 3-Phospho-D-glyceroyl phosphate + NADH + H+ (R01061, EC 1.2.1.12). Catalysed by glyceraldehyde 3-phosphate dehydrogenase (phosphorylating): MLM_1739.
7) 3-Phospho-D-glyceroyl phosphate <=> 3-Phospho-D-glycerate. ATP + 3-Phospho-D-glycerate <=> ADP + 3-Phospho-D-glyceroyl phosphate (R01512, EC 2.7.2.3). Catalysed by phosphoglycerate kinase: MLM_1740.
8) 3-Phospho-D-glycerate <=> 2-Phospho-D-glycerate. 2-Phospho-D-glycerate <=> 3-Phospho-D-glycerate (R01518, EC 5.4.2.11). Catalysed by 2,3-bisphosphoglycerate-dependent phosphoglycerate mutase: MLM_3827.
9) 2-Phospho-D-glycerate <=> Phosphoenolpyruvate. 2-Phospho-D-glycerate <=> Phosphoenolpyruvate + H2O (R00658, EC 4.2.1.11). Catalysed by enolase 1/2/3: MLM_1111.
10) Phosphoenolpyruvate => Pyruvate. ATP + Pyruvate <=> ADP + Phosphoenolpyruvate (R00200, EC 2.7.1.40). Catalysed by pyruvate kinase: MLM_2537.

Gluconeogenesis, oxaloacetate => fructose-6P (module M00003, complete in this genome)
1) Oxaloacetate => Phosphoenolpyruvate. GTP + Oxaloacetate <=> GDP + Phosphoenolpyruvate + CO2 (R00431, EC 4.1.1.32). Catalysed by phosphoenolpyruvate carboxykinase (GTP): MLM_0419. Alternatively: ITP + Oxaloacetate <=> IDP + Phosphoenolpyruvate + CO2 (R00726, EC 4.1.1.32). Catalysed by phosphoenolpyruvate carboxykinase (GTP): MLM_0419.
2) Phosphoenolpyruvate <=> 2-Phospho-D-glycerate. Reaction R00658 (MLM_1111), as in step 9 of module M00001.
3) 2-Phospho-D-glycerate <=> 3-Phospho-D-glycerate. Reaction R01518 (MLM_3827), as in step 8 of module M00001.
4) 3-Phospho-D-glycerate <=> 3-Phospho-D-glyceroyl phosphate. Reaction R01512 (MLM_1740), as in step 7 of module M00001.
5) 3-Phospho-D-glyceroyl phosphate <=> D-Glyceraldehyde 3-phosphate. Reaction R01061 (MLM_1739), as in step 6 of module M00001.
6) D-Glyceraldehyde 3-phosphate <=> Glycerone phosphate. Reaction R01015 (MLM_1741), as in step 5 of module M00001.
7) Glycerone phosphate + D-Glyceraldehyde 3-phosphate <=> D-Fructose 1,6-bisphosphate. Reaction R01068 (MLM_0204), as in step 4 of module M00001.
8) D-Fructose 1,6-bisphosphate => D-Fructose 6-phosphate. D-Fructose 1,6-bisphosphate + H2O <=> D-Fructose 6-phosphate + Orthophosphate (R00762, EC 3.1.3.11). Catalysed by fructose-1,6-bisphosphatase II: MLM_1169A; fructose-bisphosphatase: MLM_3323.

Further reactions
- Pyruvate <=> Acetyl-CoA. 2 Reduced ferredoxin + Acetyl-CoA + CO2 + 2 H+ <=> 2 Oxidized ferredoxin + Pyruvate + CoA (R01196, EC 1.2.7.11). Catalysed by 2-oxoglutarate/2-oxoacid ferredoxin oxidoreductase subunit alpha: MLM_2796; 2-oxoglutarate/2-oxoacid ferredoxin oxidoreductase subunit beta: MLM_2795.
- Pyruvate + Thiamin diphosphate => 2-(alpha-Hydroxyethyl)thiamine diphosphate. Pyruvate + Thiamin diphosphate <=> 2-(alpha-Hydroxyethyl)thiamine diphosphate + CO2 (R00014, EC 1.2.4.1). Catalysed by pyruvate dehydrogenase E1 component: MLM_1925.
- 2-(alpha-Hydroxyethyl)thiamine diphosphate + Enzyme N6-(lipoyl)lysine <=> [Dihydrolipoyllysine-residue acetyltransferase] S-acetyldihydrolipoyllysine + Thiamin diphosphate (R03270, EC 1.2.4.1). Catalysed by pyruvate dehydrogenase E1 component: MLM_1925.
- [Dihydrolipoyllysine-residue acetyltransferase] S-acetyldihydrolipoyllysine <=> Acetyl-CoA + Enzyme N6-(dihydrolipoyl)lysine. Acetyl-CoA + Enzyme N6-(dihydrolipoyl)lysine <=> CoA + [Dihydrolipoyllysine-residue acetyltransferase] S-acetyldihydrolipoyllysine (R02569, EC 2.3.1.12). Catalysed by pyruvate dehydrogenase E2 component (dihydrolipoyllysine-residue acetyltransferase): MLM_1963.
- alpha-D-Glucose <=> beta-D-Glucose (R01602, EC 5.1.3.3). Catalysed by aldose 1-epimerase: MLM_3959.
- beta-D-Glucose => beta-D-Glucose 6-phosphate. Polyphosphate + beta-D-Glucose <=> Polyphosphate + beta-D-Glucose 6-phosphate (R02187, EC 2.7.1.63). Catalysed by polyphosphate glucokinase: MLM_1524.
- alpha-D-Glucose 6-phosphate <=> beta-D-Glucose 6-phosphate (R02739, EC 5.3.1.9). Catalysed by glucose-6-phosphate isomerase: MLM_1019.
- alpha-D-Glucose 6-phosphate <=> beta-D-Fructose 6-phosphate (R02740, EC 5.3.1.9). Catalysed by glucose-6-phosphate isomerase: MLM_1019.
- D-Fructose 6-phosphate <=> D-Fructose 1,6-bisphosphate. Diphosphate + D-Fructose 6-phosphate <=> Orthophosphate + D-Fructose 1,6-bisphosphate (R00764, EC 2.7.1.90). Catalysed by ATP-dependent phosphofructokinase / diphosphate-dependent phosphofructokinase: MLM_3067.
- Pyruvate <=> Phosphoenolpyruvate. ATP + Pyruvate + Orthophosphate <=> AMP + Phosphoenolpyruvate + Diphosphate (R00206, EC 2.7.9.1). Catalysed by pyruvate, orthophosphate dikinase: MLM_1197.
- Acetate => Acetyl-CoA. ATP + Acetate + CoA <=> AMP + Diphosphate + Acetyl-CoA (R00235, EC 6.2.1.1). Catalysed by acetyl-CoA synthetase: MLM_0645.
- Acetaldehyde <=> Acetate. Acetaldehyde + NAD+ + H2O <=> Acetate + NADH + H+ (R00710, EC 1.2.1.3). Catalysed by aldehyde dehydrogenase (NAD+): MLM_0329, MLM_0436, MLM_1258.
- Ethanol <=> Acetaldehyde. Ethanol + NADP+ <=> Acetaldehyde + NADPH + H+ (R00746, EC 1.1.1.2). Catalysed by alcohol dehydrogenase (NADP+): MLM_3133.
- Ethanol <=> Acetaldehyde. Ethanol + NAD+ <=> Acetaldehyde + NADH + H+ (R00754, EC 1.1.1.1). Catalysed by S-(hydroxymethyl)glutathione dehydrogenase / alcohol dehydrogenase: MLM_0828; alcohol dehydrogenase, propanol-preferring: MLM_2294.
- D-Glucose 1-phosphate <=> alpha-D-Glucose 6-phosphate (R00959, EC 5.4.2.2). Catalysed by phosphoglucomutase: MLM_3176.

Modules complete in this genome
- Glycolysis, core module involving three-carbon compounds (M00002)
- Gluconeogenesis, oxaloacetate => fructose-6P (M00003)
- Glycolysis (Embden-Meyerhof pathway), glucose => pyruvate (M00001)
